Aldosterone synthesis and secretion - Capra hircus (goat)
KEGG pathway chx04925
Organism: Capra hircus (goat) (Eukaryotes > Animals > Mammals > Artiodactyla)
Genes are placed on KEGG's reference pathway by orthology. The organism may not use every step.
Class: Organismal Systems > Endocrine system

Aldosterone is a steroid hormone synthesized in and secreted from the outer layer of the adrenal cortex, the zona glomerulosa. Aldosterone plays an important role in the regulation of systemic blood pressure through the absorption of sodium and water. Angiotensin II (Ang II), potassium (K+) and adrenocorticotropin (ACTH) are the main extracellular stimuli which regulate aldosterone secretion. These physiological agonists all converge on two major intracellular signaling pathways: calcium (Ca2+) mobilization and an increase in cAMP production. The increase in cytosolic calcium levels activates calcium/calmodulin- dependent protein kinases (CaMK), and the increased cAMP levels stimulate the activity of cAMP-dependent protein kinase, or protein kinase A (PKA). The activated CaMK, and possibly PKA, activates transcription factors (NURR1 and NGF1B, CREB) to induce StAR and CYP11B2 expression, the early and late rate- limiting steps in aldosterone biosynthesis, respectively, thereby stimulating aldosterone secretion.

## Interactions and regulation (reference wiring, genes placed by orthology)
- Key: -> activation, -| inhibition, => induced expression, =| repressed expression, --- binding, -+- dissociation, ..> indirect effect, -/- lost interaction, ... state change.
- AGT -> AGTR1
- AGTR1 -> GNA11/102189950 [GNAQ]
- GNA11/102189950 [GNAQ] -> PLCB1 group (PLCB1, PLCB4, PLCB2, PLCB3)
- PLCB1 group -> D-myo-Inositol 1,4,5-trisphosphate; Diacylglycerol
- PLCB1 group -| KCNK3/KCNK9 (indirect effect)
- D-myo-Inositol 1,4,5-trisphosphate -> ITPR1/ITPR2/ITPR3
- Diacylglycerol -> PRKCA group (PRKCA, PRKCB, PRKCG, PRKCE)
- PRKCA group ..> PRKD3/PRKD1/PRKD2 (phosphorylation)
- PRKD3/PRKD1/PRKD2 -> the complex of ATF1 + CREB1 group (CREB1, ATF2, ATF4, CREB3, CREB3L3, CREB3L4, CREB3L1, CREB3L2, CREB5, ATF6B) (phosphorylation)
- Calcium cation -> CALM1 group (CALM1, CALM2, CALML6, CALM3, CALML4, 102175311 [CALM], 106502751 [CALM])
- CALM1 group -> CAMK1D group (CAMK1D, CAMK1, CAMK1G, CAMK2B, CAMK2G, CAMK2A, CAMK2D, CAMK4)
- CAMK1D group -> the complex of ATF1 + CREB1 group (phosphorylation)
- NR4A2 => STAR
- NR4A1 => STAR
- CREB1 group => STAR
- POMC is linked to MC2R (relation type not given)
- MC2R -> 102188874 [GNAS]/108633189 [GNAS]
- 102188874 [GNAS]/108633189 [GNAS] -> ADCY1 group (ADCY1, ADCY2, ADCY3, ADCY4, ADCY5, ADCY6, ADCY7, ADCY8, ADCY9)
- ADCY1 group -> 3',5'-Cyclic AMP
- 3',5'-Cyclic AMP -> PRKACA/PRKACB
- PRKACA/PRKACB -> the complex of ATF1 + CREB1 group (phosphorylation)
- NPPA -> NPR1
- NPR1 -> 3',5'-Cyclic GMP
- 3',5'-Cyclic GMP -> PDE2A

## Genes
- AGT (102187651): angiotensinogen [K09821]
- AGTR1 (102174163): type-1 angiotensin II receptor [K04166]
- 102189950: guanine nucleotide-binding protein G(q) subunit alpha [K04634]
- GNA11 (102177328): guanine nucleotide-binding protein subunit alpha-11 [K04635]
- PLCB1 (102188148): 1-phosphatidylinositol 4,5-bisphosphate phosphodiesterase beta-1 isoform X1 [K05858; EC 3.1.4.11]
- PLCB4 (102180505): 1-phosphatidylinositol 4,5-bisphosphate phosphodiesterase beta-4 isoform X1 [K05858; EC 3.1.4.11]
- PLCB2 (102169966): 1-phosphatidylinositol 4,5-bisphosphate phosphodiesterase beta-2 isoform X1 [K05858; EC 3.1.4.11]
- PLCB3 (102189653): 1-phosphatidylinositol 4,5-bisphosphate phosphodiesterase beta-3 [K05858; EC 3.1.4.11]
- ITPR1 (102188092): inositol 1,4,5-trisphosphate receptor type 1 isoform X1 [K04958]
- ITPR2 (102170858): inositol 1,4,5-trisphosphate receptor type 2 [K04959]
- ITPR3 (102184768): inositol 1,4,5-trisphosphate receptor type 3 [K04960]
- PRKCA (102180890): protein kinase C alpha type [K02677; EC 2.7.11.13]
- PRKCB (102172114): protein kinase C beta type isoform X2 [K19662; EC 2.7.11.13]
- PRKCG (102175984): protein kinase C gamma type [K19663; EC 2.7.11.13]
- PRKCE (102169016): protein kinase C epsilon type isoform X1 [K18050; EC 2.7.11.13]
- PRKD3 (102174216): serine/threonine-protein kinase D3 [K06070; EC 2.7.11.13]
- PRKD1 (106503372): serine/threonine-protein kinase D1 isoform X1 [K06070; EC 2.7.11.13]
- PRKD2 (102175981): serine/threonine-protein kinase D2 isoform X1 [K06070; EC 2.7.11.13]
- CREB1 (102186065): cyclic AMP-responsive element-binding protein 1 isoform X1 [K05870]
- ATF2 (102180634): LOW QUALITY PROTEIN: cyclic AMP-dependent transcription factor ATF-2 [K04450]
- ATF4 (102185072): cyclic AMP-dependent transcription factor ATF-4 [K04374]
- CREB3 (102180221): cyclic AMP-responsive element-binding protein 3 isoform X1 [K09048]
- CREB3L3 (102174829): cyclic AMP-responsive element-binding protein 3-like protein 3 isoform X1 [K09048]
- CREB3L4 (102183745): cyclic AMP-responsive element-binding protein 3-like protein 4 isoform X1 [K09048]
- CREB3L1 (102183893): cyclic AMP-responsive element-binding protein 3-like protein 1 [K09048]
- CREB3L2 (102170199): cyclic AMP-responsive element-binding protein 3-like protein 2 [K09048]
- CREB5 (102190378): cyclic AMP-responsive element-binding protein 5 isoform X1 [K09047]
- ATF6B (102171671): cyclic AMP-dependent transcription factor ATF-6 beta isoform X1 [K09049]
- ATF1 (102168976): cyclic AMP-dependent transcription factor ATF-1 isoform X3 [K09053]
- DAGLA (102170586): sn1-specific diacylglycerol lipase alpha [K13806; EC 3.1.1.116]
- DAGLB (102173707): sn1-specific diacylglycerol lipase beta [K13806; EC 3.1.1.116]
- KCNK3 (106502632): potassium channel subfamily K member 3 [K04914]
- KCNK9 (102179786): potassium channel subfamily K member 9 [K04919]
- KCNJ5 (102169739): G protein-activated inward rectifier potassium channel 4 [K04999]
- ATP1A3 (102179588): sodium/potassium-transporting ATPase subunit alpha-3 isoform X1 [K01539; EC 7.2.2.13]
- ATP1A1 (102183561): sodium/potassium-transporting ATPase subunit alpha-1 [K01539; EC 7.2.2.13]
- 102186069: sodium/potassium-transporting ATPase subunit alpha-4 isoform X1 [K01539; EC 7.2.2.13]
- 102186539: sodium/potassium-transporting ATPase subunit alpha-2 [K01539; EC 7.2.2.13]
- ATP1B4 (102183405): protein ATP1B4 isoform X1 [K01540]
- ATP1B3 (102188357): sodium/potassium-transporting ATPase subunit beta-3 [K01540]
- ATP1B1 (102168373): sodium/potassium-transporting ATPase subunit beta-1 [K01540]
- 108633809: sodium/potassium-transporting ATPase subunit beta-3 [K01540]
- ATP1B2 (102191649): sodium/potassium-transporting ATPase subunit beta-2 [K01540]
- CACNA1G (102187163): voltage-dependent T-type calcium channel subunit alpha-1G isoform X1 [K04854]
- CACNA1I (102185724): LOW QUALITY PROTEIN: voltage-dependent T-type calcium channel subunit alpha-1I [K04856]
- CACNA1C (100861292): voltage-dependent L-type calcium channel subunit alpha-1C isoform X1 [K04850]
- CACNA1D (102174706): voltage-dependent L-type calcium channel subunit alpha-1D [K04851]
- CACNA1F (102189746): voltage-dependent L-type calcium channel subunit alpha-1F isoform X1 [K04853]
- CACNA1S (102176151): voltage-dependent L-type calcium channel subunit alpha-1S [K04857]
- ORAI1 (102171809): calcium release-activated calcium channel protein 1 [K16056]
- CALM1 (102185007): calmodulin [K02183]
- CALM2 (102172164): calmodulin isoform X1 [K02183]
- 102175311: calmodulin [K02183]
- 106502751: calmodulin-like protein 3 [K02183]
- CALML6 (102187248): LOW QUALITY PROTEIN: calmodulin-like protein 6 [K02183]
- CALM3 (102169697): calmodulin [K02183]
- CALML4 (102171428): calmodulin-like protein 4 isoform X1 [K02183]
- CAMK1D (102174671): calcium/calmodulin-dependent protein kinase type 1D isoform X1 [K08794; EC 2.7.11.17]
- CAMK1 (102185318): calcium/calmodulin-dependent protein kinase type 1 isoform X1 [K08794; EC 2.7.11.17]
- CAMK1G (102168659): calcium/calmodulin-dependent protein kinase type 1G isoform X1 [K08794; EC 2.7.11.17]
- CAMK2B (102176762): calcium/calmodulin-dependent protein kinase type II subunit beta isoform X1 [K04515; EC 2.7.11.17]
- CAMK2G (102185715): calcium/calmodulin-dependent protein kinase type II subunit gamma isoform X1 [K04515; EC 2.7.11.17]
- CAMK2A (102185084): calcium/calmodulin-dependent protein kinase type II subunit alpha isoform X1 [K04515; EC 2.7.11.17]
- CAMK2D (102175934): calcium/calmodulin-dependent protein kinase type II subunit delta isoform X1 [K04515; EC 2.7.11.17]
- CAMK4 (102187484): calcium/calmodulin-dependent protein kinase type IV isoform X1 [K05869; EC 2.7.11.17]
- ATP2B3 (102168898): LOW QUALITY PROTEIN: plasma membrane calcium-transporting ATPase 3 [K05850; EC 7.2.2.10]
- 102176524: plasma membrane calcium-transporting ATPase 4 isoform X1 [K05850; EC 7.2.2.10]
- ATP2B2 (102187815): LOW QUALITY PROTEIN: plasma membrane calcium-transporting ATPase 2 [K05850; EC 7.2.2.10]
- ATP2B1 (102174093): plasma membrane calcium-transporting ATPase 1 isoform X1 [K05850; EC 7.2.2.10]
- LIPE (100860801): hormone-sensitive lipase isoform X1 [K07188; EC 3.1.1.79]
- LDLR (102186579): low-density lipoprotein receptor [K12473]
- SCARB1 (102178475): scavenger receptor class B member 1 isoform X1 [K13885]
- POMC (102182514): pro-opiomelanocortin [K05228]
- MC2R (102182364): adrenocorticotropic hormone receptor [K04200]
- 102188874: guanine nucleotide-binding protein G(s) subunit alpha [K04632]
- 108633189: guanine nucleotide-binding protein G(s) subunit alpha [K04632]
- ADCY1 (102180724): adenylate cyclase type 1 isoform X1 [K08041; EC 4.6.1.1]
- ADCY2 (102171922): adenylate cyclase type 2 [K08042; EC 4.6.1.1]
- ADCY3 (102169019): adenylate cyclase type 3 [K08043; EC 4.6.1.1]
- ADCY4 (102185469): adenylate cyclase type 4 isoform X1 [K08044; EC 4.6.1.1]
- ADCY5 (102189798): adenylate cyclase type 5 [K08045; EC 4.6.1.1]
- ADCY6 (102169557): adenylate cyclase type 6 [K08046; EC 4.6.1.1]
- ADCY7 (102185858): adenylate cyclase type 7 isoform X1 [K08047; EC 4.6.1.1]
- ADCY8 (102184919): adenylate cyclase type 8 isoform X1 [K08048; EC 4.6.1.1]
- ADCY9 (102188104): adenylate cyclase type 9 [K08049; EC 4.6.1.1]
- PRKACA (102173379): cAMP-dependent protein kinase catalytic subunit alpha [K04345; EC 2.7.11.11]
- PRKACB (102168790): cAMP-dependent protein kinase catalytic subunit beta isoform X1 [K04345; EC 2.7.11.11]
- STAR (102187294): steroidogenic acute regulatory protein, mitochondrial [K16931]
- NR4A2 (102169808): nuclear receptor subfamily 4 group A member 2 isoform X1 [K08558]
- NR4A1 (102185438): nuclear receptor subfamily 4 group A member 1 isoform X1 [K04465]
- CYP11A1 (102173131): cholesterol side-chain cleavage enzyme, mitochondrial [K00498; EC 1.14.15.6]
- 3BHSD (100860869): 3beta-hydroxysteroid dehydrogenase/isomerase [K00070; EC 1.1.1.145, 5.3.3.1]
- CYP21A1 (102174710): steroid 21-hydroxylase [K00513; EC 1.14.14.16]
- NPPA (102181974): natriuretic peptides A precursor [K12334]
- NPR1 (102186447): atrial natriuretic peptide receptor 1 [K12323; EC 4.6.1.2]
- PDE2A (102179217): cGMP-dependent 3',5'-cyclic phosphodiesterase [K18283; EC 3.1.4.17]

## Compounds on the reference map, across all species
NAD+; NADH; NADPH; NADP+; AMP; Calcium cation; Diacylglycerol; Cholesterol; Arachidonate; Potassium cation; Progesterone; 3',5'-Cyclic AMP; 3',5'-Cyclic GMP; 18-Hydroxycorticosterone; D-myo-Inositol 1,4,5-trisphosphate; Sodium cation; Aldosterone; Pregnenolone; Corticosterone; 11-Deoxycorticosterone; 12(S)-HETE; 12(R)-HETE

## Related pathways
- Steroid hormone biosynthesis; Arachidonic acid metabolism; Calcium signaling pathway; cGMP-PKG signaling pathway; cAMP signaling pathway; Renin-angiotensin system; Aldosterone-regulated sodium reabsorption

## References
- Hattangady NG et al. Acute and chronic regulation of aldosterone production. Mol Cell Endocrinol 350:151-62 (2012) doi:10.1016/j.mce.2011.07.034
- Bollag WB. Regulation of aldosterone synthesis and secretion. Compr Physiol 4:1017-55 (2014) doi:10.1002/cphy.c130037
- Spat A and Hunyady L. Control of aldosterone secretion: a model for convergence in cellular signaling pathways. Physiol Rev 84:489-539 (2004) doi:10.1152/physrev.00030.2003
- Boon WC et al. Aldosterone secretion: a molecular perspective. Trends Endocrinol Metab 8:346-54 (1997) doi:10.1016/S1043-2760(97)00136-7
- Bassett MH et al. The orphan nuclear receptors NURR1 and NGFIB regulate adrenal aldosterone production. Mol Endocrinol 18:279-90 (2004) doi:10.1210/me.2003-0005
- Guagliardo NA et al. Minireview: aldosterone biosynthesis: electrically gated for our protection. Endocrinology 153:3579-86 (2012) doi:10.1210/en.2012-1339
- Spat A et al. The role of mitochondrial Ca(2+) and NAD(P)H in the control of aldosterone secretion. Cell Calcium 52:64-72 (2012) doi:10.1016/j.ceca.2012.01.009
- Spat A and Szanda G. Special features of mitochondrial Ca(2)(+) signalling in adrenal glomerulosa cells. Pflugers Arch 464:43-50 (2012) doi:10.1007/s00424-012-1086-y
- Tsai LC and Beavo JA. The roles of cyclic nucleotide phosphodiesterases (PDEs) in steroidogenesis. Curr Opin Pharmacol 11:670-5 (2011) doi:10.1016/j.coph.2011.09.003
- Delcayre C and Silvestre JS. Aldosterone and the heart: towards a physiological function? Cardiovasc Res 43:7-12 (1999) doi:10.1016/S0008-6363(99)00088-7
- Lisurek M and Bernhardt R. Modulation of aldosterone and cortisol synthesis on the molecular level. Mol Cell Endocrinol 215:149-59 (2004) doi:10.1016/j.mce.2003.11.008
- Miller WL. Steroid hormone synthesis in mitochondria. Mol Cell Endocrinol 379:62-73 (2013) doi:10.1016/j.mce.2013.04.014
- Martinez-Arguelles DB and Papadopoulos V. Mechanisms mediating environmental chemical-induced endocrine disruption in the adrenal gland. Front Endocrinol (Lausanne) 6:29 (2015) doi:10.3389/fendo.2015.00029
